One subsystem of 2834113.3 (emmamglass/ProbioticsAndWomensHealth), a genome-scale metabolic model of Alistipes montrealensis: 6 reactions and 32 genes.
The model file names no subsystems; reactions are grouped by the subsystem or pathway that their identifiers have in BiGG, VMH, KEGG or MetaCyc, so a group may be only a fragment of its pathway.
Gene identifiers with a prefix, such as ash:AL1_22920, appear to be sequence matches in KEGG and can belong to other species.

1. R06099, EC 3.2.1.23
   LacCer + H2O <=> alpha-D-Galactose + Glucocerebroside  (cytosol)
   Genes: ash:AL1_22920 or lrs:PX52LOC_03356 or ash:AL1_12450 or afd:Alfi_1849 or tth:TT_P0220 or alus:STSP2_02465 or ash:AL1_10960 or tsc:TSC_c19250 or acou:A5CBH24_25340 or pmw:B2K_29645 or aok:A3BBH6_03810 or grc:GI584_08315

2. UDPglucose:N-acylsphingosine D-glucosyltransferase, EC 2.4.1.80
   Ceramide + UDP-glucose <=> Glucocerebroside + UDP  (cytosol)
   Genes: ctm:Cabther_B0247

3. D-Glucosyl-N-acylsphingosine glucohydrolase, EC 3.2.1.45
   H2O + Glucocerebroside <=> Ceramide + ALPHA-D-GLUCOSE  (cytosol)
   Genes: bcel:BcellWH2_01901 or ash:AL1_02150

4. Digalactosylceramide galactohydrolase, EC 3.2.1.22
   Digalactosylceramide + H2O <=> beta D-Galactose + Cerebroside  (cytosol)
   Genes: ash:AL1_15850 or ash:AL1_25580 or ada:A5CPEGH6_11100 or ash:AL1_16560 or acou:A5CBH24_02150

5. Acylneuraminyl hydrolase, EC 3.2.1.18
   Cerebroside + 5-acetamido-3,5-dideoxy-D-glycero-beta-D-galacto-non-2-ulopyranosonate <=> GM4 + H2O  (cytosol)
   Genes: pet:PEIBARAKI_5995 or tpyo:X956_00875

6. Sulfatide sulfohydrolase, EC 3.1.6.1, 3.1.6.8
   Sulfatide + H2O <=> Sulfate + H+ + Cerebroside  (cytosol)
   Genes: lrs:PX52LOC_02099 or psn:Pedsa_2055 or gog:C1280_04490 or pvo:PVOR_03948 or palg:HFP57_06720 or bvo:Pan97_20010 or boa:Bovatus_03641 or bip:Bint_1411 or zga:ZOBELLIA_3513 or brx:BH708_10430

Subsystem: Sphingolipid metabolism